# D-Amino acid metabolism - Oceanobacillus iheyensis
KEGG pathway oih00470
Organism: Oceanobacillus iheyensis (Prokaryotes > Bacteria > Bacilli > Oceanobacillus)
The steps and any description are KEGG's general ones. This genome's genes are matched to them by orthology.
Class: Metabolism > Metabolism of other amino acids

Reactions
- D-Ornithine <=> 5-Amino-2-oxopentanoic acid. D-Ornithine + 2-Oxo acid <=> 5-Amino-2-oxopentanoic acid + D-Amino acid (R02459, EC 2.6.1.21). Catalysed by D-alanine transaminase: daaA (OB1083).
- D-Arginine <=> 5-Guanidino-2-oxopentanoate. D-Arginine + 2-Oxo acid <=> 5-Guanidino-2-oxopentanoate + D-Amino acid (R02924, EC 2.6.1.21). Catalysed by D-alanine transaminase: daaA.
- L-Arginine <=> D-Arginine (R00567, EC 5.1.1.10). Catalysed by amino-acid racemase: OB3391.
- L-Alanine <=> D-Alanine (R00401, EC 5.1.1.1). Catalysed by alanine racemase: OB3226, OB3149.
- D-Alanine <=> Pyruvate. D-Alanine + 2-Oxoglutarate <=> Pyruvate + D-Glutamate (R01148, EC 2.6.1.21). Catalysed by D-alanine transaminase: daaA.
- D-Alanine => D-Alanyl-D-alanine. ATP + 2 D-Alanine <=> ADP + Orthophosphate + D-Alanyl-D-alanine (R01150, EC 6.3.2.4). Catalysed by D-alanine-D-alanine ligase: ddlA (OB1306).
- D-Alanine <=> Pyruvate. D-Amino acid + Pyruvate <=> 2-Oxo acid + D-Alanine (R01344, EC 2.6.1.21). Catalysed by D-alanine transaminase: daaA.
- L-Glutamine <=> D-Glutamine (R00579, EC 5.1.1.10). Catalysed by amino-acid racemase: OB3391.
- D-Glutamine => D-Glutamate. D-Glutamine + H2O <=> D-Glutamate + Ammonia (R01579, EC 3.5.1.2). Catalysed by glutaminase: OB0870; phosphoribosylformylglycinamidine synthase subunit PurQ / glutaminase: OB0744.
- D-Glutamate => UDP-N-acetylmuramoyl-L-alanyl-D-glutamate. ATP + UDP-N-acetylmuramoyl-L-alanine + D-Glutamate <=> ADP + Orthophosphate + UDP-N-acetylmuramoyl-L-alanyl-D-glutamate (R02783, EC 6.3.2.9). Catalysed by UDP-N-acetylmuramoylalanine--D-glutamate ligase: murD (OB1469).
- N-Acetyl-D-glutamate <=> N-Acetyl-L-glutamate (R13097, EC 5.1.1.25). Catalysed by L-Ala-D/L-Glu epimerase / N-acetyl-D-glutamate racemase: OB2965.
- L-Glutamate <=> D-Glutamate (R00260, EC 5.1.1.3). Catalysed by glutamate racemase: OB2108.
- L-Serine <=> D-Serine (R00589, EC 5.1.1.10). Catalysed by amino-acid racemase: OB3391.
- L-Ornithine <=> D-Ornithine (R00672, EC 5.1.1.10). Catalysed by amino-acid racemase: OB3391.
- D-Phenylalanine <=> Phenylpyruvate. D-Phenylalanine + 2-Oxoglutarate <=> Phenylpyruvate + D-Glutamate (R01582, EC 2.6.1.21). Catalysed by D-alanine transaminase: daaA.
- L-Cysteine <=> D-Cysteine (R00903, EC 5.1.1.10). Catalysed by amino-acid racemase: OB3391.
- LL-2,6-Diaminoheptanedioate <=> meso-2,6-Diaminoheptanedioate (R02735, EC 5.1.1.7). Catalysed by diaminopimelate epimerase: dapF (OB2354).
- meso-2,6-Diaminoheptanedioate => L-Lysine. meso-2,6-Diaminoheptanedioate <=> L-Lysine + CO2 (R00451, EC 4.1.1.20). Catalysed by diaminopimelate decarboxylase: lysA (OB1833).
- L-Lysine <=> D-Lysine (R00460, EC 5.1.1.10). Catalysed by amino-acid racemase: OB3391.
- D-Lysine => 6-Amino-2-oxohexanoate. D-Lysine + 2-Oxo acid <=> 6-Amino-2-oxohexanoate + D-Amino acid (R02851, EC 2.6.1.21). Catalysed by D-alanine transaminase: daaA.
